Organism: Edaphosphingomonas laterariae. Proteins placed by automatic annotation (unreviewed entries).

Sub-pathway: L-leucine from 3-methyl-2-oxobutanoate
Step 1 of 4: 2-isopropylmalate synthase (EC 2.3.3.13). Genes: leuA (SAMN06295912_11580, A0A239HA41)
  3-methyl-2-oxobutanoate + acetyl-CoA + H2O = (2S)-2-isopropylmalate + CoA + H(+) [RHEA:21524]
Step 2 of 4: 3-isopropylmalate dehydratase (EC 4.2.1.33). Genes: leuD (SAMN06295912_10720, A0A239EMY6), leuC (SAMN06295912_10718, A0A239ENZ4)
  (2R,3S)-3-isopropylmalate = (2S)-2-isopropylmalate [RHEA:32287]
Step 3 of 4: 3-isopropylmalate dehydrogenase (EC 1.1.1.85). Genes: leuB (SAMN06295912_103101, A0A239CYF6)
  (2R,3S)-3-isopropylmalate + NAD(+) = 4-methyl-2-oxopentanoate + CO2 + NADH [RHEA:32271]
Step 4 of 4: branched-chain-amino-acid transaminase (EC 2.6.1.42). Genes: ilvE (SAMN06295912_1067, A0A239E7Q7)
  L-leucine + 2-oxoglutarate = 4-methyl-2-oxopentanoate + L-glutamate [RHEA:18321]
  L-valine + 2-oxoglutarate = 3-methyl-2-oxobutanoate + L-glutamate [RHEA:24813]
  L-isoleucine + 2-oxoglutarate = (S)-3-methyl-2-oxopentanoate + L-glutamate [RHEA:24801]

Pathway: L-leucine biosynthesis (amino-acid biosynthesis) in Edaphosphingomonas laterariae.
